Organism: Rhodanobacter thiooxydans. Proteins placed by automatic annotation (unreviewed entries).

Member: aldose 1-epimerase (EC 5.1.3.3). Genes: RHOFW104T7_01660 (A0A154QDB7)
  alpha-D-glucose = beta-D-glucose [RHEA:10264]

Pathway: hexose metabolism (carbohydrate metabolism) in Rhodanobacter thiooxydans.
